2-Oxocarboxylic acid metabolism in Lachancea fermentati
Subsystem of Lachancea_fermentati (Yeast-Species-GEMs, models), a genome-scale metabolic model of Lachancea fermentati. It holds 53 reactions and 31 genes.

- (2S)-2-isopropyl-3-oxosuccinate + H+ → 4-methyl-2-oxopentanoate + CO2 in the mitochondrion. 2-oxo-4-methyl-3-carboxypentanoate decarboxylation (EC 2.6.1.42), encoded by A0A1G4M691_LACFM.
- 2-oxoglutarate + L-leucine ⇌ 4-methyl-2-oxopentanoate + L-glutamate in the mitochondrion. leucine transaminase (EC 2.6.1.42), encoded by A0A1G4M691_LACFM.
- 2-acetamido-5-oxopentanoate + L-glutamate → 2-oxoglutarate + N(2)-acetyl-L-ornithine in the mitochondrion. acteylornithine transaminase (EC 2.6.1.11), encoded by A0A1G4MIX7_LACFM.
- 2-oxoglutarate + L-isoleucine ⇌ (S)-3-methyl-2-oxopentanoate + L-glutamate in the mitochondrion. isoleucine transaminase (EC 2.6.1.42), encoded by A0A1G4M691_LACFM.
- L-glutamate + oxaloacetate → 2-oxoglutarate + L-aspartate in the mitochondrion. aspartate transaminase (EC 2.6.1.1), encoded by A0A1G4MEY4_LACFM.
- 2-oxoglutarate + L-alanine ⇌ L-glutamate + pyruvate in the mitochondrion. L-alanine transaminase (EC 2.6.1.2), encoded by A0A1G4MK45_LACFM.
- acetyl-CoA + L-glutamate ⇌ CoA + H+ + N-acetyl-L-glutamate in the mitochondrion. N-acteylglutamate synthase (EC 2.3.1.1, 2.3.1.35), encoded by A0A1G4MKN6_LACFM or A0A1G4MJ36_LACFM.
- ATP + N-acetyl-L-glutamate → ADP + N-acetyl-L-gamma-glutamyl phosphate in the mitochondrion. acetylglutamate kinase (EC 1.2.1.38, 2.7.2.8), encoded by A0A1G4M7R6_LACFM.
- H+ + N-acetyl-L-gamma-glutamyl phosphate + NADPH → 2-acetamido-5-oxopentanoate + NADP(+) + phosphate in the mitochondrion. N-acetyl-g-glutamyl-phosphate reductase (EC 1.2.1.38, 2.7.2.8), encoded by A0A1G4M7R6_LACFM.
- isocitrate + NADP(+) → 2-oxoglutarate + CO2 + NADPH in the mitochondrion. isocitrate dehydrogenase (EC 1.1.1.42), encoded by A0A1G4MFD3_LACFM or A0A1G4MDN4_LACFM.
- 2-oxoglutarate + erythro-4-hydroxy-L-glutamic acid → 4-hydroxy-2-oxoglutarate + L-glutamate in the mitochondrion. L-erythro-4-hydroxyglutamate:2-oxoglutarate aminotransferase (EC 2.6.1.1), encoded by A0A1G4MEY4_LACFM.
- L-glutamate + N(2)-acetyl-L-ornithine → N-acetyl-L-glutamate + ornithine in the mitochondrion. ornithine transacetylase (EC 2.3.1.1, 2.3.1.35), encoded by A0A1G4MJ36_LACFM.
- 2-oxoglutarate + L-valine ⇌ 3-methyl-2-oxobutanoate + L-glutamate in the mitochondrion. valine transaminase, mitochondiral (EC 2.6.1.42), encoded by A0A1G4M691_LACFM.
- 3-methyl-2-oxobutanoate + acetyl-CoA + H2O → 2-isopropylmalate + CoA + H+ in the mitochondrion. 2-isopropylmalate synthase (EC 2.3.3.13), encoded by A0A1G4MEV8_LACFM.
- 2-oxoglutarate + acetyl-CoA + H2O → CoA + H+ + homocitrate in the mitochondrion. homocitrate synthase (EC 2.3.3.14), encoded by A0A1G4MIE8_LACFM or A0A1G4MIE8_LACFM.
- homocitrate ⇌ but-1-ene-1,2,4-tricarboxylic acid + H2O in the mitochondrion. 2-methylcitrate dehydratase (EC 4.2.1.36), encoded by A0A1G4MJS0_LACFM or A0A1G4MJQ2_LACFM.
- but-1-ene-1,2,4-tricarboxylic acid + H2O ⇌ homoisocitrate in the mitochondrion. homoacontinate hydratase (EC 4.2.1.36), encoded by A0A1G4MJS0_LACFM or A0A1G4MJQ2_LACFM or A0A1G4MGT4_LACFM or A0A1G4MAY9_LACFM.
- homoisocitrate + NAD → 2-oxoadipic acid + CO2 + H+ + NADH in the mitochondrion. homoisocitrate dehydrogenase (EC 1.1.1.87), encoded by A0A1G4MDE9_LACFM.
- 2-oxobutanoate + H+ + pyruvate → (S)-2-acetyl-2-hydroxybutanoate + CO2 in the mitochondrion. 2-aceto-2-hydroxybutanoate synthase (EC 2.2.1.6), encoded by (A0A1G4MF93_LACFM and A0A1G4MA37_LACFM) or A0A1G4MA37_LACFM.
- (S)-2-acetyl-2-hydroxybutanoate + H+ + NADPH → (2R,3R)-2,3-dihydroxy-3-methylpentanoate + NADP(+) in the mitochondrion. ketol-acid reductoisomerase (2-aceto-2-hydroxybutanoate) (EC 1.1.1.86), encoded by A0A1G4M849_LACFM.
- (2R,3R)-2,3-dihydroxy-3-methylpentanoate → (S)-3-methyl-2-oxopentanoate + H2O in the mitochondrion. dihydroxy-acid dehydratase (2,3-dihydroxy-3-methylpentanoate) (EC 4.2.1.9), encoded by A0A1G4M755_LACFM.
- H+ + 2 pyruvate → 2-acetyllactic acid + CO2 in the mitochondrion. acetolactate synthase (EC 2.2.1.6), encoded by (A0A1G4MF93_LACFM and A0A1G4MA37_LACFM) or A0A1G4MA37_LACFM.
- 2-acetyllactic acid + H+ + NADPH → (R)-2,3-dihydroxy-3-methylbutanoate + NADP(+) in the mitochondrion. acetohydroxy acid isomeroreductase (EC 1.1.1.86), encoded by A0A1G4M849_LACFM.
- (R)-2,3-dihydroxy-3-methylbutanoate → 3-methyl-2-oxobutanoate + H2O in the mitochondrion. dihydroxy-acid dehydratase (2,3-dihydroxy-3-methylbutanoate) (EC 4.2.1.9), encoded by A0A1G4M755_LACFM.
- (2R,3S)-3-isopropylmalate ⇌ 2-isopropylmaleic acid + H2O in the cytoplasm. 3-isopropylmalate dehydratase (EC 4.2.1.33), encoded by A0A1G4MB39_LACFM.
- 2-isopropylmaleic acid + H2O ⇌ 2-isopropylmalate in the cytoplasm. 2-isopropylmalate hydratase (EC 4.2.1.33), encoded by A0A1G4MB39_LACFM.
- (2R,3S)-3-isopropylmalate + NAD → (2S)-2-isopropyl-3-oxosuccinate + H+ + NADH in the cytoplasm. 3-isopropylmalate dehydrogenase (EC 1.1.1.85), encoded by A0A1G4MFQ2_LACFM.
- (2S)-2-isopropyl-3-oxosuccinate + H+ → 4-methyl-2-oxopentanoate + CO2 in the cytoplasm. 2-oxo-4-methyl-3-carboxypentanoate decarboxylation (EC 2.6.1.42), encoded by A0A1G4M691_LACFM.
- 2-oxoglutarate + L-leucine ⇌ 4-methyl-2-oxopentanoate + L-glutamate in the cytoplasm. leucine transaminase (EC 2.6.1.42), encoded by A0A1G4M691_LACFM.
- 2-oxoadipic acid + L-glutamate ⇌ 2-oxoglutarate + L-2-aminoadipate in the cytoplasm. 2-aminoadipate transaminase (EC 2.6.1.39, 2.6.1.57, 2.6.1.7), encoded by A0A1G4MKC8_LACFM or A0A1G4MG74_LACFM or A0A1G4MF37_LACFM.
- 2-oxoglutarate + L-aspartate ⇌ L-glutamate + oxaloacetate in the cytoplasm. aspartate transaminase (EC 2.6.1.1), encoded by A0A1G4MA93_LACFM or A0A1G4MEY4_LACFM.
- 2-oxoglutarate + L-isoleucine ⇌ (S)-3-methyl-2-oxopentanoate + L-glutamate in the cytoplasm. isoleucine transaminase (EC 2.6.1.42), encoded by A0A1G4M691_LACFM.
- 2-oxoglutarate + L-phenylalanine ⇌ keto-phenylpyruvate + L-glutamate in the cytoplasm. phenylalanine transaminase (EC 2.6.1.39, 2.6.1.57), encoded by A0A1G4MG74_LACFM.
- 3-(4-hydroxyphenyl)pyruvate + L-glutamate ⇌ 2-oxoglutarate + L-tyrosine in the cytoplasm. tyrosine transaminase (EC 2.6.1.39, 2.6.1.57), encoded by A0A1G4MG74_LACFM.
- 2-oxoglutarate + erythro-4-hydroxy-L-glutamic acid → 4-hydroxy-2-oxoglutarate + L-glutamate in the cytoplasm. L-erythro-4-hydroxyglutamate:2-oxoglutarate aminotransferase (EC 2.6.1.1), encoded by A0A1G4MA93_LACFM.
- 2-oxoglutarate + L-valine ⇌ 3-methyl-2-oxobutanoate + L-glutamate in the cytoplasm. valine transaminase (EC 2.6.1.42), encoded by A0A1G4M691_LACFM.
- 3-methyl-2-oxobutanoate + acetyl-CoA + H2O → 2-isopropylmalate + CoA + H+ in the cytoplasm. 2-isopropylmalate synthase (EC 2.3.3.13), encoded by A0A1G4MEV8_LACFM.
- 2-oxoglutarate + L-tryptophan → indole-3-pyruvate + L-glutamate in the cytoplasm. tryptophan transaminase (EC 2.6.1.39, 2.6.1.57), encoded by A0A1G4MG74_LACFM.
- ATP + L-aspartate → 4-phospho-L-aspartate + ADP in the cytoplasm. aspartate kinase (EC 2.7.2.4), encoded by A0A1G4M847_LACFM.
- 4-phospho-L-aspartate + H+ + NADPH → L-aspartate 4-semialdehyde + NADP(+) + phosphate in the cytoplasm. aspartate-semialdehyde dehydrogenase (EC 1.2.1.11), encoded by A0A1G4MJW9_LACFM.
- isocitrate + NADP(+) → 2-oxoglutarate + CO2 + NADPH in the cytoplasm. isocitrate dehydrogenase (NADP) (EC 1.1.1.42), encoded by A0A1G4MFD3_LACFM or A0A1G4MDN4_LACFM.
- acetyl-CoA + H2O + oxaloacetate → citrate + CoA + H+ in the mitochondrion. citrate synthase (EC 2.3.3.1), encoded by A0A1G4MFA4_LACFM.
- citrate ⇌ cis-aconitate + H2O in the mitochondrion. citrate to cis-aconitate(3-) (EC 4.2.1.3), encoded by A0A1G4MGT4_LACFM or A0A1G4MAY9_LACFM.
- cis-aconitate + H2O ⇌ isocitrate in the mitochondrion. cis-aconitate(3-) to isocitrate (EC 4.2.1.3), encoded by A0A1G4MGT4_LACFM or A0A1G4MAY9_LACFM.
- isocitrate + NAD → 2-oxoglutarate + CO2 + NADH in the mitochondrion. isocitrate dehydrogenase (NAD+) (EC 1.1.1.41), encoded by A0A1G4MDK9_LACFM and A0A1G4MF16_LACFM.
- citrate ⇌ cis-aconitate + H2O in the cytoplasm. citrate to cis-aconitate(3-), cytoplasmic (EC 4.2.1.3), encoded by A0A1G4MGT4_LACFM or A0A1G4MAY9_LACFM.
- cis-aconitate + H2O ⇌ isocitrate in the cytoplasm. cis-aconitate(3-) to isocitrate (EC 4.2.1.3), encoded by A0A1G4MGT4_LACFM or A0A1G4MAY9_LACFM.
- 2-oxoglutarate + acetyl-CoA + H2O → CoA + H+ + homocitrate in the nucleus. homocitrate synthase (EC 2.3.3.14), encoded by A0A1G4MIE8_LACFM or A0A1G4MIE8_LACFM.
- isocitrate + NADP(+) → 2-oxoglutarate + CO2 + NADPH in the peroxisome. isocitrate dehydrogenase (NADP+), peroxisomal (EC 1.1.1.42), encoded by A0A1G4MFD3_LACFM or A0A1G4MDN4_LACFM.
- 2-oxoglutarate + L-aspartate ⇌ L-glutamate + oxaloacetate in the peroxisome. aspartate transaminase (EC 2.6.1.1), encoded by A0A1G4MA93_LACFM.
- 3-(4-hydroxyphenyl)pyruvate + L-glutamate → 2-oxoglutarate + L-tyrosine in the peroxisome. tyrosine transaminase (EC 2.6.1.1), encoded by A0A1G4MA93_LACFM.
- 2-oxoglutarate + erythro-4-hydroxy-L-glutamic acid → 4-hydroxy-2-oxoglutarate + L-glutamate in the peroxisome. L-erythro-4-hydroxyglutamate:2-oxoglutarate aminotransferase (EC 2.6.1.1), encoded by A0A1G4MA93_LACFM.
- acetyl-CoA + H2O + oxaloacetate → citrate + CoA + H+ in the peroxisome. citrate synthase, peroxisomal (EC 2.3.3.16), encoded by A0A1G4MFA4_LACFM.

Genes: A0A1G4MF93_LACFM, A0A1G4MA37_LACFM, A0A1G4MKC8_LACFM, A0A1G4MG74_LACFM, A0A1G4MF37_LACFM, A0A1G4MB39_LACFM, A0A1G4MEV8_LACFM, A0A1G4MJS0_LACFM, A0A1G4MJQ2_LACFM, A0A1G4M691_LACFM, A0A1G4MFQ2_LACFM, A0A1G4M849_LACFM, A0A1G4M7R6_LACFM, A0A1G4MIX7_LACFM, A0A1G4M847_LACFM, A0A1G4MA93_LACFM, A0A1G4MEY4_LACFM, A0A1G4MJW9_LACFM, A0A1G4MGT4_LACFM, A0A1G4MAY9_LACFM, A0A1G4MFA4_LACFM, A0A1G4M755_LACFM, A0A1G4MIE8_LACFM, A0A1G4MDE9_LACFM, A0A1G4MDK9_LACFM, A0A1G4MF16_LACFM, A0A1G4MFD3_LACFM, A0A1G4MDN4_LACFM, A0A1G4MK45_LACFM, A0A1G4MKN6_LACFM, A0A1G4MJ36_LACFM